Organism: Psychrobacter fozii. Proteins placed by automatic annotation (unreviewed entries).

Other members. Genes: DFP82_105195 (A0A2V4UZR4)

Pathway: ppGpp biosynthesis (purine metabolism) in Psychrobacter fozii.
